CTP biosynthesis via de novo pathway in Opisthocomus hoazin

Class: Pyrimidine metabolism. Proteins placed by automatic annotation (unreviewed entries).

Sub-pathway: CTP from UDP
Step 2 of 2: CTP synthase (glutamine hydrolyzing) (EC 6.3.4.2). Genes: N306_07662 (A0A091VID8), N306_06036 (A0A091WK61)
  UTP + L-glutamine + ATP + H2O = CTP + L-glutamate + ADP + phosphate + 2 H(+) [RHEA:26426]
